Organism: Eulacestoma nigropectus. Proteins placed by automatic annotation (unreviewed entries).

Sub-pathway: XMP from IMP
Step 1 of 1: IMP dehydrogenase (EC 1.1.1.205). Genes: Impdh2 (EULNIG_R04881, A0A7K8DJX6)
  IMP + NAD(+) + H2O = XMP + NADH + H(+) [RHEA:11708]

Pathway: XMP biosynthesis via de novo pathway (purine metabolism) in Eulacestoma nigropectus.
